Biotin metabolism in Bacteroides fragilis ERR2230126
Subsystem of AGORA2 Bacteroides fragilis ERR2230126, a genome-scale metabolic model of Bacteroides fragilis ERR2230126, version 2.01. It holds 4 reactions and 7 genes.

- L-alanine + proton + Pimeloyl-CoA ⇌ 8-Amino-7-oxononanoate + Carbon dioxide + Coenzyme A in the cytosol. 8-amino-7-oxononanoate synthase (EC 2.3.1.47), encoded by ERR2230126.contigs.RAST.CDS.3728. MetaNetX MNXR733.
- 8-Amino-7-oxononanoate + S-Adenosyl-L-methionine ⇌ S-Adenosyl-4-methylthio-2-oxobutanoate + 7,8-Diaminononanoate in the cytosol. adenosylmethionine-8-amino-7-oxononanoate transaminase (EC 2.6.1.62), encoded by ERR2230126.contigs.RAST.CDS.3729. MetaNetX MNXR700.
- ATP + Carbon dioxide + 7,8-Diaminononanoate → ADP + Dethiobiotin + 3 proton + hydrogenphosphate in the cytosol. dethiobiotin synthase (EC 6.3.3.3), encoded by ERR2230126.contigs.RAST.CDS.3726. MetaNetX MNXR1455.
- Holocarboxylase (biotin covalent bound to Lys residue of apoC) + ATP + Bicarbonate → ADP + Carboxybiotin-carboxyl-carrier protein + proton + hydrogenphosphate in the cytosol. biotin-carboxyl-carrier-protein:carbon-dioxide ligase (ADP-forming), encoded by unknown gene and (ERR2230126.contigs.RAST.CDS.2379 or ERR2230126.contigs.RAST.CDS.3737) and unknown gene and (ERR2230126.contigs.RAST.CDS.2380 or ERR2230126.contigs.RAST.CDS.3738).

Genes: ERR2230126.contigs.RAST.CDS.3729, ERR2230126.contigs.RAST.CDS.3728, ERR2230126.contigs.RAST.CDS.2379, ERR2230126.contigs.RAST.CDS.3737, ERR2230126.contigs.RAST.CDS.2380, ERR2230126.contigs.RAST.CDS.3738, ERR2230126.contigs.RAST.CDS.3726